Alginate biosynthesis in Fluoribacter dumoffii

Class: Glycan biosynthesis. Proteins placed by automatic annotation (unreviewed entries).

Other members. Genes: dltB (NCTC11370_00171, A0A377G5P0)
